MapMan bin: Nutrient uptake > nitrogen assimilation
Species: Selaginella moellendorffii
Database: MapMan bin assignment (PLAZA 5.0)
Identifier: 25.1
Parent bin: Nutrient uptake
Child terms with annotated genes: Nutrient uptake > nitrogen assimilation > nitrate uptake system (3); Nutrient uptake > nitrogen assimilation > nitrate assimilation (2); Nutrient uptake > nitrogen assimilation > ammonium assimilation (6); Nutrient uptake > nitrogen assimilation > glutamate deamination (13); Nutrient uptake > nitrogen assimilation > aspartate aminotransferase (3)

Nutrient uptake > nitrogen assimilation > nitrate uptake system (3):
SMO133G0008, SMO347G0338, SMO347G0144

Nutrient uptake > nitrogen assimilation > nitrate assimilation (2):
- SMO134G0168
- SMO200G0071

Nutrient uptake > nitrogen assimilation > ammonium assimilation (6):
- SMO137G0391
- SMO232G0104
- SMO302G0002
- SMO302G0048
- SMO353G0329
- SMO356G0585

Nutrient uptake > nitrogen assimilation > glutamate deamination (13):
SMO119G0344 SMO163G0008 SMO164G0163 SMO226G0003 SMO292G0022 SMO302G0001 SMO302G0015 SMO302G0050 SMO347G0060 SMO361G0311 SMO361G0637 SMO364G0109 SMO367G0832

Nutrient uptake > nitrogen assimilation > aspartate aminotransferase (3):
- SMO147G0162
- SMO352G0073
- SMO364G0678
